One subsystem of EMBL GEMs Oceanibulbus indolifex HEL 45, a genome-scale metabolic model of Oceanibulbus indolifex HEL 45: 8 reactions and 3 genes.
The model file names no subsystems; reactions are grouped by the subsystem or pathway that their identifiers have in BiGG, VMH, KEGG or MetaCyc, so a group may be only a fragment of its pathway.

- FADH2 + O2 + 4-Hydroxyphenylacetate -> FAD + H2O + 3-4-Dihydroxyphenylacetate in the cytosol. 4 hydroxyphenylacetate 3 monooxygenase FADH2 (EC 1.14.14.9), encoded by WP_040701317.1.
- O2 + 3-4-Dihydroxyphenylacetate -> H+ + 2-Hydroxy-5-carboxymethylmuconate-Semialdehyde in the cytosol. 3 4 dihydroxyphenylacetate 2 3 dioxygenase (EC 1.13.11.15), no gene assigned.
- H2O + NAD+ + 2-Hydroxy-5-carboxymethylmuconate-Semialdehyde -> 2 H+ + NADH + 5-Carboxymethyl-2-hydroxymuconate in the cytosol. 4 carboxy 2 hydroxymuconate 6 semialdehyde dehydrogenase (EC 1.2.1.60), no gene assigned.
- 5-Carboxymethyl-2-hydroxymuconate -> 5-Carboxy-2-oxohept-3-enedioate in the cytosol. 5 carboxymethyl 2 hydroxymuconate delta isomerase (EC 5.3.3.10), no gene assigned.
- H+ + 5-Carboxy-2-oxohept-3-enedioate -> CO2 + 2-Hydroxyhepta-2-4-dienedioate in the cytosol. 5 carboxy 2 oxohept 3 enedioate decarboxylation, encoded by WP_007118907.1.
- H2O + 2-Hydroxyhepta-2-4-dienedioate -> 4-Hydroxy-2-ketopimelate in the cytosol. 2hh24dd hydratase, no gene assigned.
- 4-Hydroxy-2-ketopimelate -> Pyruvate + Succinic semialdehyde in the cytosol. 4h2kpi Lyase (EC 4.1.2.52), encoded by WP_007119092.1.
- H+ + NADH + O2 + 4-Hydroxyphenylacetate -> H2O + NAD+ + 3-4-Dihydroxyphenylacetate in the cytosol. 4 hydroxyphenylacetate 3 monooxygenase nadh (EC 1.14.14.9), encoded by WP_040701317.1.

Subsystem: 4 hydroxyphenylacetate catabolism